Target: Rrm1
Organism: Mus musculus (translated from human by orthology)
Evidence: text mining, prediction, high-throughput screens or automatic expansion of pathway diagrams; not curated as such by hand
Identifier: P07742
Protein name: Ribonucleoside-diphosphate reductase large subunit

Text-mined or predicted regulation:
Hr induces transcription of Rrm1 [ExTRI; PMID 21615202]
Kat5 (Histone acetyltransferase KAT5) induces transcription of Rrm1 [ExTRI; PMID 20159953]
Transcription factors without a cited paper, each regulates transcription of Rrm1: Cebpa, Ctcf, Egr1, Ets1, Foxa1, Foxp1, Gata2, Sox2, Spi1, Tfap2c [PAZAR, DoRothEA confidence D]; Glyr1 [ReMap, DoRothEA confidence D]; Yy1 [ENCODE-proximal]